A KEGG organism pathway
Organism: Roseateles amylovorans (Prokaryotes > Bacteria > Betaproteobacteria > Roseateles)
Derived from the reference map by orthology, which does not show that the pathway is active here.
Only part of this genome's gene assignments is listed here.

Reaction sequence 1 (genes listed for only part of it):
Step 1: Acetyl-CoA <=> Acetoacetyl-CoA. 2 Acetyl-CoA <=> CoA + Acetoacetyl-CoA (R00238, EC 2.3.1.16, 2.3.1.9). Catalysed by acetyl-CoA C-acetyltransferase: N4261_04825, N4261_19595, N4261_19910.
Step 2: Acetoacetyl-CoA + Acetyl-CoA => (S)-3-Hydroxy-3-methylglutaryl-CoA. Reaction R01978.
Step 3: (S)-3-Hydroxy-3-methylglutaryl-CoA => Acetoacetate + Acetyl-CoA. (S)-3-Hydroxy-3-methylglutaryl-CoA <=> Acetyl-CoA + Acetoacetate (R01360, EC 4.1.3.4). Catalysed by hydroxymethylglutaryl-CoA lyase: N4261_14610, N4261_23125.
Step 4: Acetoacetate <=> (R)-3-Hydroxybutanoate. (R)-3-Hydroxybutanoate + NAD+ <=> Acetoacetate + NADH + H+ (R01361, EC 1.1.1.30). Catalysed by 3-hydroxybutyrate dehydrogenase: N4261_08890.
Step 5: From the product of step 3: Acetoacetate => Acetone. Reaction R01366.

Further reactions:
- Succinate semialdehyde => Succinate. Succinate semialdehyde + NAD+ + H2O <=> Succinate + NADH + H+ (R00713, EC 1.2.1.16). Catalysed by succinate-semialdehyde dehydrogenase / glutarate-semialdehyde dehydrogenase: N4261_07670.
- Succinate semialdehyde => Succinate. Succinate semialdehyde + NADP+ + H2O <=> Succinate + NADPH + H+ (R00714, EC 1.2.1.16, 1.2.1.79). Catalysed by succinate-semialdehyde dehydrogenase / glutarate-semialdehyde dehydrogenase: N4261_07670.
- Acetoacetate <=> Acetoacetyl-CoA. Succinyl-CoA + Acetoacetate <=> Succinate + Acetoacetyl-CoA (R00410, EC 2.8.3.5). Catalysed by 3-oxoacid CoA-transferase subunit A: N4261_09460; 3-oxoacid CoA-transferase subunit B: N4261_09465.
- Succinate <=> Fumarate. Quinone + Succinate <=> Hydroquinone + Fumarate (R02164, EC 1.3.5.1). Catalysed by succinate dehydrogenase flavoprotein subunit: sdhA (N4261_10095); succinate dehydrogenase iron-sulfur subunit: N4261_10100; succinate dehydrogenase cytochrome b subunit: sdhC (N4261_10085); succinate dehydrogenase membrane anchor subunit: sdhD (N4261_10090).
- (R)-Malate <=> Pyruvate. (R)-Malate + NAD+ <=> Pyruvate + CO2 + NADH + H+ (R00215, EC 1.1.1.83). Catalysed by tartrate dehydrogenase/decarboxylase / D-malate dehydrogenase: N4261_19330.
- Pyruvate => (S)-2-Acetolactate. (S)-2-Acetolactate + CO2 <=> 2 Pyruvate (R00226, EC 2.2.1.6). Catalysed by acetolactate synthase I/II/III large subunit: N4261_08785, N4261_19155; acetolactate synthase I/III small subunit: ilvN (N4261_19150).
- Diacetyl => (S)-Acetoin. Diacetyl + NADH + H+ <=> (S)-Acetoin + NAD+ (R09078, EC 1.1.1.304). Catalysed by meso-butanediol dehydrogenase / (S,S)-butanediol dehydrogenase / diacetyl reductase: N4261_19690.
- (S)-Acetoin <=> (S,S)-Butane-2,3-diol. (S,S)-Butane-2,3-diol + NAD+ <=> (S)-Acetoin + NADH + H+ (R03707, EC 1.1.1.76). Catalysed by meso-butanediol dehydrogenase / (S,S)-butanediol dehydrogenase / diacetyl reductase: N4261_19690.
- Butanal => Butanoyl-CoA. Butanal + CoA + NAD+ <=> Butanoyl-CoA + NADH + H+ (R01172, EC 1.2.1.10). Catalysed by acetaldehyde dehydrogenase: N4261_21130.
- Butanoyl-CoA => Crotonoyl-CoA. Butanoyl-CoA + FAD <=> FADH2 + Crotonoyl-CoA (R01175, EC 1.3.8.1). Catalysed by butyryl-CoA dehydrogenase: N4261_04840.
- Crotonoyl-CoA <=> (S)-3-Hydroxybutanoyl-CoA. (S)-3-Hydroxybutanoyl-CoA <=> Crotonoyl-CoA + H2O (R03026, EC 4.2.1.17). Catalysed by enoyl-CoA hydratase: N4261_22165.
- (S)-3-Hydroxybutanoyl-CoA <=> Acetoacetyl-CoA. (S)-3-Hydroxybutanoyl-CoA + NAD+ <=> Acetoacetyl-CoA + NADH + H+ (R01975, EC 1.1.1.35). Catalysed by 3-hydroxyacyl-CoA dehydrogenase: N4261_19600, N4261_20395.
- (S)-3-Hydroxybutanoyl-CoA <=> Acetoacetyl-CoA. (S)-3-Hydroxybutanoyl-CoA + NADP+ <=> Acetoacetyl-CoA + NADPH + H+ (R01976, EC 1.1.1.157). Catalysed by 3-hydroxybutyryl-CoA dehydrogenase: N4261_24475.
- (R)-3-Hydroxybutanoyl-CoA <=> Acetoacetyl-CoA. (R)-3-Hydroxybutanoyl-CoA + NADP+ <=> Acetoacetyl-CoA + NADPH + H+ (R01977, EC 1.1.1.36). Catalysed by acetoacetyl-CoA reductase: phbB (N4261_19905).
- (R)-3-Hydroxybutanoyl-CoA <=> Poly-beta-hydroxybutyrate. n (R)-3-Hydroxybutanoyl-CoA <=> Poly-beta-hydroxybutyrate + n CoA (R04254, EC 2.3.1.304). Catalysed by poly[(R)-3-hydroxyalkanoate] polymerase subunit PhaC: phaC (N4261_19915).
- Poly-beta-hydroxybutyrate <=> (R)-3-((R)-3-Hydroxybutanoyloxy)butanoate. Poly-beta-hydroxybutyrate + H2O <=> Poly[(R)-3-hydroxybutanoate]x + (R)-3-((R)-3-Hydroxybutanoyloxy)butanoate (R05118, EC 3.1.1.75). Catalysed by poly(3-hydroxybutyrate) depolymerase: phaZ (N4261_14820).
- 4-Hydroxybutanoic acid <=> Succinate semialdehyde. 4-Hydroxybutanoic acid + NAD+ <=> Succinate semialdehyde + NADH + H+ (R01644, EC 1.1.1.61). Catalysed by 4-hydroxybutyrate dehydrogenase: N4261_17180.
- meso-2,3-Butanediol <=> (R)-Acetoin. meso-2,3-Butanediol + NAD+ <=> (R)-Acetoin + NADH + H+ (R10505, EC 1.1.1.-). Catalysed by meso-butanediol dehydrogenase / (S,S)-butanediol dehydrogenase / diacetyl reductase: N4261_19690.

Name of this pathway: Butanoate metabolism - Roseateles amylovorans
KEGG pathway roi00650
Class: Metabolism > Carbohydrate metabolism
